# Pyruvate metabolism - Neomoorella humiferrea
KEGG pathway mhui00620
Organism: Neomoorella humiferrea (Prokaryotes > Bacteria > Clostridia > Neomoorella)
Genes are placed on KEGG's reference pathway by orthology. The organism may not use every step.
Only part of this genome's gene assignments is listed here.
Class: Metabolism > Carbohydrate metabolism

## Pyruvate oxidation, pyruvate => acetyl-CoA (module M00307, complete in this genome)
Step 1: Pyruvate + Thiamin diphosphate => 2-(alpha-Hydroxyethyl)thiamine diphosphate. Reaction R00014.
Step 2: 2-(alpha-Hydroxyethyl)thiamine diphosphate + Enzyme N6-(lipoyl)lysine => [Dihydrolipoyllysine-residue acetyltransferase] S-acetyldihydrolipoyllysine + Thiamin diphosphate. Reaction R03270.
Step 3: [Dihydrolipoyllysine-residue acetyltransferase] S-acetyldihydrolipoyllysine <=> Acetyl-CoA + Enzyme N6-(dihydrolipoyl)lysine. Reaction R02569.
Alternative to steps 1-3: Pyruvate => Acetyl-CoA. Pyruvate + CoA + NAD+ <=> Acetyl-CoA + CO2 + NADH + H+ (R00209, EC 1.2.1.104). Catalysed by dihydrolipoyl dehydrogenase: lpd (MHLNE_17830). Alternatively: 2 Reduced ferredoxin + Acetyl-CoA + CO2 + 2 H+ <=> 2 Oxidized ferredoxin + Pyruvate + CoA (R01196, EC 1.2.7.1, 1.2.7.11). Catalysed by pyruvate ferredoxin oxidoreductase alpha subunit: porA_1 (MHLNE_19710), porA_2 (MHLNE_24000); pyruvate ferredoxin oxidoreductase gamma subunit: padE (MHLNE_19730); 2-oxoglutarate/2-oxoacid ferredoxin oxidoreductase subunit alpha: korA_1 (MHLNE_00350); 2-oxoglutarate/2-oxoacid ferredoxin oxidoreductase subunit beta: korB (MHLNE_00360); pyruvate-ferredoxin/flavodoxin oxidoreductase: MHLNE_00790. Alternatively: Pyruvate + CoA + Oxidized flavodoxin <=> Acetyl-CoA + CO2 + Reduced flavodoxin (R10866, EC 1.2.8.1). Catalysed by pyruvate-ferredoxin/flavodoxin oxidoreductase: MHLNE_00790.
Step 4: Enzyme N6-(dihydrolipoyl)lysine <=> Enzyme N6-(lipoyl)lysine. Enzyme N6-(dihydrolipoyl)lysine + NAD+ <=> Enzyme N6-(lipoyl)lysine + NADH + H+ (R07618, EC 1.8.1.4). Catalysed by dihydrolipoyl dehydrogenase: lpd.

## Phosphate acetyltransferase-acetate kinase pathway, acetyl-CoA => acetate (module M00579, complete in this genome)
Step 1: Acetyl-CoA <=> Acetyl phosphate. Acetyl-CoA + Orthophosphate <=> CoA + Acetyl phosphate (R00230, EC 2.3.1.8). Catalysed by putative phosphotransacetylase: pduL_1 (MHLNE_08580), pduL_2 (MHLNE_12480), pduL_3 (MHLNE_24990).
Step 2: Acetyl phosphate <=> Acetate. ATP + Acetate <=> ADP + Acetyl phosphate (R00315, EC 2.7.2.1). Catalysed by acetate kinase: ackA (MHLNE_09530).

## Further reactions
Pyruvate <=> Phosphoenolpyruvate. ATP + Pyruvate + Orthophosphate <=> AMP + Phosphoenolpyruvate + Diphosphate (R00206, EC 2.7.9.1). Catalysed by pyruvate, orthophosphate dikinase: ppdK (MHLNE_06150).
Phosphoenolpyruvate => Pyruvate. ATP + Pyruvate <=> ADP + Phosphoenolpyruvate (R00200, EC 2.7.1.40). Catalysed by pyruvate kinase: pyk (MHLNE_19100).
Acetyl phosphate => Acetate. Acetyl phosphate + H2O <=> Acetate + Orthophosphate (R00317, EC 3.6.1.7). Catalysed by acylphosphatase: acyP (MHLNE_12800).
Acetate <=> Acetyl adenylate. ATP + Acetate <=> Diphosphate + Acetyl adenylate (R00316, EC 6.2.1.1). Catalysed by acetyl-CoA synthetase: acsA (MHLNE_22300).
Acetyl adenylate <=> Acetyl-CoA. Acetyl adenylate + CoA <=> AMP + Acetyl-CoA (R00236, EC 6.2.1.1). Catalysed by acetyl-CoA synthetase: acsA.
Acetyl-CoA => Malonyl-CoA. ATP + Acetyl-CoA + HCO3- <=> ADP + Orthophosphate + Malonyl-CoA (R00742, EC 6.4.1.2). Catalysed by acetyl-CoA carboxylase, biotin carboxylase subunit: accC (MHLNE_15300).
Acetyl-CoA => alpha-Isopropylmalate. alpha-Isopropylmalate + CoA <=> Acetyl-CoA + 3-Methyl-2-oxobutanoic acid + H2O (R01213, EC 2.3.3.13). Catalysed by 2-isopropylmalate synthase: cimA (MHLNE_23040), leuA_1 (MHLNE_23080).
Oxaloacetate <=> Phosphoenolpyruvate. ATP + Oxaloacetate <=> ADP + Phosphoenolpyruvate + CO2 (R00341, EC 4.1.1.49). Catalysed by phosphoenolpyruvate carboxykinase (ATP): pckA (MHLNE_19330).
Phosphoenolpyruvate => Pyruvate. Nucleoside triphosphate + Pyruvate <=> NDP + Phosphoenolpyruvate (R02320, EC 2.7.1.40). Catalysed by pyruvate kinase: pyk.
Oxaloacetate => Pyruvate. Oxaloacetate + 2 Sodium cation <=> Pyruvate + CO2 + 2 Sodium cation (R12212, EC 7.2.4.2). Catalysed by oxaloacetate decarboxylase (Na+ extruding) subunit alpha: oadA (MHLNE_15310).
(S)-Malate <=> Fumarate. (S)-Malate <=> Fumarate + H2O (R01082, EC 4.2.1.2). Catalysed by fumarate hydratase subunit alpha: ttdA (MHLNE_21710); fumarate hydratase subunit beta: fumB (MHLNE_21700).
(S)-Lactate <=> Pyruvate. (S)-Lactate + NAD+ <=> Pyruvate + NADH + H+ (R00703, EC 1.1.1.27). Catalysed by L-lactate dehydrogenase: ldh (MHLNE_18340).
(R)-S-Lactoylglutathione => (R)-Lactate. (R)-S-Lactoylglutathione + H2O <=> Glutathione + (R)-Lactate (R01736, EC 3.1.2.6). Catalysed by hydroxyacylglutathione hydrolase: gloC (MHLNE_16970).

## Modules complete in this genome
Phosphate acetyltransferase-acetate kinase pathway, acetyl-CoA => acetate (M00579)
Pyruvate oxidation, pyruvate => acetyl-CoA (M00307)
